Adenosylcobalamin biosynthesis in Oxynema aestuarii AP17

Class: Cofactor biosynthesis. Proteins placed by automatic annotation (unreviewed entries).

Sub-pathway: cob(II)yrinate a,c-diamide from sirohydrochlorin (anaerobic route)
Step 6 of 10: cobalt-precorrin-5B (C(1))-methyltransferase (EC 2.1.1.195). Genes: cbiD (HCG48_10475, A0A6H1U022)
  Co-precorrin-5B + S-adenosyl-L-methionine = Co-precorrin-6A + S-adenosyl-L-homocysteine [RHEA:26285]
Step 10 of 10: cobyrinate a,c-diamide synthase (glutamine-hydrolyzing) (EC 6.3.5.11). Genes: cbiA (HCG48_22665, A0A6H1U3V4)
  cob(II)yrinate + 2 L-glutamine + 2 ATP + 2 H2O = cob(II)yrinate a,c diamide + 2 L-glutamate + 2 ADP + 2 phosphate + 2 H(+) [RHEA:26289]

Sub-pathway: adenosylcobalamin from cob(II)yrinate a,c-diamide
Step 5 of 7: adenosylcobinamide-phosphate guanylyltransferase (EC 2.7.7.62); adenosylcobinamide kinase (EC 2.7.1.156). Genes: cobU (HCG48_10950, A0A6H1TZ44)
  adenosylcob(III)inamide phosphate + GTP + H(+) = adenosylcob(III)inamide-GDP + diphosphate [RHEA:22712]
  adenosylcob(III)inamide + ATP = adenosylcob(III)inamide phosphate + ADP + H(+) [RHEA:15769]
  adenosylcob(III)inamide + GTP = adenosylcob(III)inamide phosphate + GDP + H(+) [RHEA:15765]
Step 7 of 7: adenosylcobinamide-GDP ribazoletransferase (EC 2.7.8.26). Genes: cobS (HCG48_09415, A0A6H1TXA7)
  alpha-ribazole 5'-phosphate + adenosylcob(III)inamide-GDP = adenosylcob(III)alamin 5'-phosphate + GMP + H(+) [RHEA:23560]
  alpha-ribazole + adenosylcob(III)inamide-GDP = adenosylcob(III)alamin + GMP + H(+) [RHEA:16049]

Not placed at a step:
Member: threonine-phosphate decarboxylase (EC 4.1.1.81). Genes: HCG48_08000 (A0A6H1TX62)
  O-phospho-L-threonine + H(+) = (R)-1-aminopropan-2-yl phosphate + CO2 [RHEA:11492]
Member: tRNA (guanine(46)-N(7))-methyltransferase (EC 2.1.1.33). Genes: cbiE (HCG48_07640, A0A6H1TV30), cbiT (HCG48_23945, A0A6H1U3P3)
  guanosine(46) in tRNA + S-adenosyl-L-methionine = N(7)-methylguanosine(46) in tRNA + S-adenosyl-L-homocysteine [RHEA:42708]
Other members. Genes: cobQ (HCG48_01955, A0A6H1TSI3), cbiM (HCG48_01450, A0A6H1TTY6), cobM (HCG48_05340, A0A6H1TTZ2), cbiN (HCG48_01445, A0A6H1TVQ2), HCG48_10665 (A0A6H1TWL2), HCG48_11460 (A0A6H1TWZ4), cobJ (HCG48_09410, A0A6H1TX42), HCG48_07645 (A0A6H1TYM9), HCG48_21030 (A0A6H1U1N2), cobD (HCG48_24115, A0A6H1U506)
